A KEGG organism pathway
Organism: Erysipelothrix inopinata (Prokaryotes > Bacteria > other Bacillota > Erysipelothrix)
Genes are placed on KEGG's reference pathway by orthology. The organism may not use every step.

[Genes]
secE (H9L01_01870): preprotein translocase subunit SecE [K03073]
secG (H9L01_02080): preprotein translocase subunit SecG [K03075]
secY (H9L01_06035): preprotein translocase subunit SecY [K03076]
yidC (H9L01_02890): membrane protein insertase YidC [K03217]
secA (H9L01_02000): preprotein translocase subunit SecA [K03070; EC 7.4.2.8]
ftsY (H9L01_08435): signal recognition particle-docking protein FtsY [K03110]
ffh (H9L01_09575): signal recognition particle protein [K03106; EC 3.6.5.4]

The pathway described above: Bacterial secretion system - Erysipelothrix inopinata
KEGG pathway eio03070
Class: Environmental Information Processing > Membrane transport
